EMBL GEMs Sphingobium ummariense RL 3: Reactions with no subsystem
Organism: Sphingobium ummariense RL 3
17 reactions and 12 genes.

reaction | equation | compartment | EC | gene rule | PMID
Alcohol dehydrogenase (propanol) | NAD+ + 1-Propanol <-> H+ + NADH + Propanal | cytosol | 1.1.1.202 | WP_021316859.1 or WP_021319999.1 | -
Arsenate reductase (thioredoxin) | Arsenate + Reduced thioredoxin -> Arsenite + H2O + Oxidized thioredoxin | cytosol | 1.20.4.4 | WP_007688074.1 | -
3 hydroxyacyl CoA dehydratase  3 hydroxydodecanoyl CoA | (S)-3-Hydroxydodecanoyl-CoA <-> H2O + Trans Dodec 2 enoyl CoA | cytosol | - | WP_021319190.1 | -
Glutaredoxin reductase | Glutaredoxin (oxidized) + 2 Reduced glutathione -> Glutaredoxin (reduced) + Oxidized glutathione | cytosol | 1.8.4.2 | WP_021316364.1 or WP_021318402.1 | -
SCYSSL | 2 Reduced glutathione + S-Sulfo-L-cysteine <-> L-Cysteine + Oxidized glutathione + H+ + Sulfite | cytosol | - | - | -
Cysteine lyase (nadph) | L-Cysteine + H+ + NADPH -> L-Alanine + Hydrogen sulfide + NADP+ | cytosol | - | WP_021317171.1 | -
Biomass reaction | 0.000215957 10-Formyltetrahydrofolate + 0.497466 L-Alanine + 0.000215957 S-Adenosyl-L-methionine + 0.286451 L-Arginine + 0.233442 L-Asparagine + 0.233442 L-Aspartate + 52.4155 ATP + 0.00504062 Calcium + 0.00504062 Chloride + 0.000557809 CoA + 9.68419e-05 Co2+ + 0.129292 CTP + 0.000686609 Cu2+ + 0.0886878 L-Cysteine + 0.0253397 DATP + 0.0261638 DCTP + 0.0261638 DGTP + 0.0253397 DTTP + 0.000215957 FAD + 0.00650293 Fe2+ + 0.00756142 Fe3+ + 0.254849 L-Glutamine + 0.254849 L-Glutamate + 0.59329 Glycine + 0.208303 GTP + 47.0666 H2O + 0.0917461 L-Histidine + 0.281354 L-Isoleucine + 0.189029 Potassium + 0.436303 L-Leucine + 0.332324 L-Lysine + 0.148832 L-Methionine + 0.00840103 Magnesium + 0.000215957 5,10-Methylenetetrahydrofolate + 0.000669178 Mn2+ + 9.68419e-05 Menaquinol 8 + 0.00177318 NAD+ + 0.000432883 NADP+ + 0.179414 L-Phenylalanine + 0.214074 L-Proline + 0.000215957 Pyridoxal 5'-phosphate + 0.000215957 Riboflavin + 0.208977 L-Serine + 0.004201 Sulfate + 0.000215957 5,6,7,8-Tetrahydrofolate + 0.000215957 Thiamine diphosphate + 0.245675 L-Threonine + 0.0550478 L-Tryptophan + 0.133541 L-Tyrosine + 0.0968419 Undecaprenyl-diphospho-N-acetylmuramoyl-(N-acetylglucosamine)-L-ala-D-glu-meso-2,6-diaminopimeloyl-D-ala-D-ala + 0.139553 UTP + 0.409798 L-Valine + 0.000330231 Zinc -> 52.2462 ADP + 52.2462 H+ + 52.242 Phosphate + 0.749462 Diphosphate | cytosol | - | - | -
3 hydroxyacyl CoA dehydrogenase  acetoacetyl CoA | Acetoacetyl-CoA + H+ + NADH <-> NAD+ + S 3 Hydroxybutyryl CoA | cytosol | - | WP_021319040.1 | -
3 hydroxyacyl CoA dehydratase  3 hydroxybutanoyl CoA | S 3 Hydroxybutyryl CoA <-> Crotonoyl-CoA + H2O | cytosol | - | WP_021319190.1 | -
IMP cyclohydrolase | 5-Formamido-1-(5-phospho-D-ribosyl)imidazole-4-carboxamide -> H2O + IMP | cytosol | 3.5.4.10 | WP_021318933.1 | -
3-ketoacyl-CoA thiolase | 3-Oxohexanoyl-CoA + CoA -> Acetyl-CoA + Butanoyl-CoA | cytosol | 2.3.1.9 | WP_021316893.1 or WP_031295284.1 | -
3-ketoacyl-CoA thiolase | 3-Oxooctanoyl-CoA + CoA -> Acetyl-CoA + Hexanoyl-CoA (n-C6:0CoA) | cytosol | 2.3.1.9 | WP_031295284.1 | -
3-ketoacyl-CoA thiolase | 3-Oxodecanoyl-CoA + CoA -> Acetyl-CoA + Octanoyl-CoA (n-C8:0CoA) | cytosol | 2.3.1.9 | WP_031295284.1 | -
3-ketoacyl-CoA thiolase | 3-Oxododecanoyl-CoA + CoA -> Acetyl-CoA + Decanoyl-CoA (n-C10:0CoA) | cytosol | 2.3.1.9 | WP_031295284.1 | -
3-ketoacyl-CoA thiolase | 3-Oxotetradecanoyl-CoA + CoA -> Acetyl-CoA + Dodecanoyl-CoA (n-C12:0CoA) | cytosol | 2.3.1.9 | WP_031295284.1 | -
3-ketoacyl-CoA thiolase | 3-Oxohexadecanoyl-CoA + CoA -> Acetyl-CoA + Tetradecanoyl-CoA (n-C14:0CoA) | cytosol | 2.3.1.9 | WP_031295284.1 | -
Phosphoglycerate kinase | 3-Phospho-D-glyceroyl phosphate + ADP <-> 3-Phospho-D-glycerate + ATP | cytosol | - | WP_031294026.1 | -